# Photosynthesis > photophosphorylation > photosystem II > PS-II complex > component PsbW

Organism: Utricularia gibba
Source: MapMan bin assignment (PLAZA 5.0)

Genes assigned to this bin (3):
- unitig_22.g5282
- unitig_699.g19314
- unitig_8.g3732

Identifier: 1.1.1.2.11
Parent bin: Photosynthesis > photophosphorylation > photosystem II > PS-II complex
